Organism: Polaribacter reichenbachii. Proteins placed by automatic annotation (unreviewed entries).

Other members. Genes: lspA (LPB301_02880, A0A1B8U658)

Pathway: lipoprotein biosynthesis (signal peptide cleavage) (protein modification) in Polaribacter reichenbachii.
